MapMan bin: Photosynthesis > photophosphorylation > photosystem I > LHC-I complex > component LHCa6
Species: Chenopodium quinoa
Database: MapMan bin assignment (MapMan store resource 546)
Identifier: 1.1.4.1.6
Parent bin: Photosynthesis > photophosphorylation > photosystem I > LHC-I complex

Genes assigned to this bin (2):
- aur62025294-ra
- aur62028300-ra
